Pathway: Galactose metabolism - Pseudomonas azotoformans
KEGG pathway pazo00052
Organism: Pseudomonas azotoformans (Prokaryotes > Bacteria > other Gammaproteobacteria > Pseudomonas)
Genes are placed on KEGG's reference pathway by orthology. The organism may not use every step.
Class: Metabolism > Carbohydrate metabolism

[Galactonate degradation, De Ley-Doudoroff pathway, galactonate => glycerate-3P (module M00552, complete in this genome)]
1. D-Galactonate => 2-Dehydro-3-deoxy-D-galactonate. D-Galactonate <=> 2-Dehydro-3-deoxy-D-galactonate + H2O (R03033, EC 4.2.1.6). Catalysed by galactonate dehydratase: AYR47_07230, AYR47_21400.
2. 2-Dehydro-3-deoxy-D-galactonate => 2-Dehydro-3-deoxy-6-phospho-D-galactonate. ATP + 2-Dehydro-3-deoxy-D-galactonate <=> ADP + 2-Dehydro-3-deoxy-6-phospho-D-galactonate (R03387, EC 2.7.1.58). Catalysed by 2-dehydro-3-deoxygalactonokinase: AYR47_07220.
3. 2-Dehydro-3-deoxy-6-phospho-D-galactonate => D-Glyceraldehyde 3-phosphate. 2-Dehydro-3-deoxy-6-phospho-D-galactonate <=> Pyruvate + D-Glyceraldehyde 3-phosphate (R01064, EC 4.1.2.21). Catalysed by 2-dehydro-3-deoxyphosphogalactonate aldolase: AYR47_07225.
4. D-Glyceraldehyde 3-phosphate => 3-Phospho-D-glyceroyl phosphate. D-Glyceraldehyde 3-phosphate + Orthophosphate + NAD+ <=> 3-Phospho-D-glyceroyl phosphate + NADH + H+ (R01061, EC 1.2.1.12). Catalysed by glyceraldehyde 3-phosphate dehydrogenase (phosphorylating): gapA (AYR47_00735), AYR47_15090.
5. 3-Phospho-D-glyceroyl phosphate => 3-Phospho-D-glycerate. ATP + 3-Phospho-D-glycerate <=> ADP + 3-Phospho-D-glyceroyl phosphate (R01512, EC 2.7.2.3). Catalysed by phosphoglycerate kinase: AYR47_04695.

[Galactose degradation, Leloir pathway, galactose => alpha-D-glucose-1P (module M00632, partly present)]
1. D-Galactose <=> alpha-D-Galactose (R10619, EC 5.1.3.3). Catalysed by aldose 1-epimerase: AYR47_17450, AYR47_18610.
2. alpha-D-Galactose => alpha-D-Galactose 1-phosphate. Reaction R01092. No gene is listed for this step.
3. alpha-D-Galactose 1-phosphate + UDP-glucose <=> UDP-alpha-D-galactose + D-Glucose 1-phosphate. Reaction R00955. No gene is listed for this step.
4. UDP-alpha-D-galactose <=> UDP-glucose. UDP-glucose <=> UDP-alpha-D-galactose (R00291, EC 5.1.3.2). Catalysed by UDP-glucose 4-epimerase: AYR47_09615.

[Further reactions]
Galactitol => D-Tagatose. Galactitol + NAD+ <=> D-Tagatose + NADH + H+ (R02928, EC 1.1.1.16). Catalysed by galactitol 2-dehydrogenase / sorbitol dehydrogenase: AYR47_19065.
alpha-D-Glucose <=> alpha-D-Glucose 6-phosphate. ATP + alpha-D-Glucose <=> ADP + alpha-D-Glucose 6-phosphate (R01786, EC 2.7.1.2). Catalysed by glucokinase: AYR47_00725.
D-Glucose 1-phosphate <=> UDP-glucose. UTP + D-Glucose 1-phosphate <=> Diphosphate + UDP-glucose (R00289, EC 2.7.7.9). Catalysed by UTP--glucose-1-phosphate uridylyltransferase: AYR47_22775.
D-Glucose 1-phosphate <=> alpha-D-Glucose 6-phosphate (R00959, EC 5.4.2.2). Catalysed by phosphoglucomutase: AYR47_22015.

[Modules complete in this genome]
Galactonate degradation, De Ley-Doudoroff pathway, galactonate => glycerate-3P (M00552)
